1,2-propanediol degradation in Desulfosporosinus meridiei DSM 13257

Class: Polyol metabolism. Proteins placed by automatic annotation (unreviewed entries).

Member: phosphate propanoyltransferase (EC 2.3.1.222). Genes: Desmer_4377 (J7J1E8), Desmer_3820 (J7J3V9)
  propanoyl-CoA + phosphate = propanoyl phosphate + CoA [RHEA:28046]
